# Solute transport > primary active transport > P-type ATPase superfamily > P4 family > phospholipid flippase complex > regulatory component ALIS

Organism: Beta vulgaris subsp. vulgaris
Source: MapMan bin assignment (MapMan store resource 534)

Genes assigned to this bin (2):
- bv2_047710_fecm
- bv4_084660_swcq

Identifier: 24.1.2.4.1.2
Parent bin: Solute transport > primary active transport > P-type ATPase superfamily > P4 family > phospholipid flippase complex
